Thiamine metabolism in Puniceispirillum marinum (SeqCode)
Subsystem of KBase model GCF_000024465.1, a genome-scale metabolic model of Puniceispirillum marinum (SeqCode). It holds 7 reactions and 5 genes.
The model file names no subsystems; reactions are grouped by the subsystem or pathway that their identifiers have in BiGG, VMH, KEGG or MetaCyc, so a group may be only a fragment of its pathway.

1. ATP:4-amino-5-hydroxymethyl-2-methylpyrimidine 5-phosphotransferase (rxn02484_c0), EC 2.7.1.49
   ATP + Toxopyrimidine <-> ADP + H+ + 4-Amino-5-phosphomethyl-2-methylpyrimidine  (cytosol)
   Genes: SAR116_RS10165
   KEGG R03471

2. ATP:4-amino-2-methyl-5-phosphomethylpyrimidine phosphotransferase (rxn03108_c0), EC 2.7.4.7
   ATP + H+ + 4-Amino-5-phosphomethyl-2-methylpyrimidine <-> ADP + 4-Amino-2-methyl-5-diphosphomethylpyrimidine  (cytosol)
   Genes: SAR116_RS10165
   KEGG R04509

3. 2-methyl-4-amino-5-hydroxymethylpyrimidine-diphosphate:4-methyl-5-(2-phosphoethyl)-thiazole 2-methyl-4-aminopyridine-5-methenyltransferase (rxn02305_c0), EC 2.5.1.3
   4-Methyl-5--2-phosphoethyl-thiazole + 4-Amino-2-methyl-5-diphosphomethylpyrimidine <-> PPi + Thiamine phosphate  (cytosol)
   Genes: SAR116_RS10145
   KEGG R03223

4. ATP:thiamin-phosphate phosphotransferase (rxn00438_c0), EC 2.7.4.16
   ATP + H+ + Thiamine phosphate -> ADP + TPP  (cytosol)
   KEGG R00617

5. ATP:thiamine diphosphotransferase (rxn00440_c0), EC 2.7.6.2
   ATP + Thiamin <-> AMP + TPP + H+  (cytosol)
   Genes: SAR116_RS05940
   KEGG R00619

6. glycine oxidase (rxn07295_c0), EC 1.4.3.19
   Glycine -> 3 H+ + Iminoglycine  (cytosol)
   Genes: SAR116_RS10160
   KEGG R07463

7. 1-Deoxy-D-xylulose-5-phosphate pyruvate-lyase (carboxylating) (rxn03909_c0), EC 2.2.1.7
   Pyruvate + H+ + Glyceraldehyde3-phosphate -> CO2 + 1-deoxy-D-xylulose5-phosphate  (cytosol)
   Genes: SAR116_RS05440
   KEGG R05636

Genes: SAR116_RS10145, SAR116_RS10165, SAR116_RS10160, SAR116_RS05940, SAR116_RS05440